# Folate transport and metabolism - Sceloporus undulatus (fence lizard)
KEGG pathway sund04981
Organism: Sceloporus undulatus (fence lizard) (Eukaryotes > Animals > Reptiles > Squamata)
Projected from a reference pathway through KEGG orthologs, so not all of it need apply to this organism.
Class: Organismal Systems > Digestive system

[Genes]
DHFR (121920663): dihydrofolate reductase [K00287; EC 1.5.1.3]
MTHFD1 (121919844): methylenetetrahydrofolate dehydrogenase (NADP+) / methenyltetrahydrofolate cyclohydrolase / formyltetrahydrofolate synthetase [K00288; EC 1.5.1.5, 3.5.4.9, 6.3.4.3]
121923668: betaine--homocysteine S-methyltransferase 1 isoform X1 [K00544; EC 2.1.1.5]
MTR (121934104): methionine synthase [K00548; EC 2.1.1.13]
121917285: thymidylate synthase-like [K00560; EC 2.1.1.45]
121917333: thymidylate synthase-like [K00560; EC 2.1.1.45]
SHMT1 (121914185): glycine hydroxymethyltransferase [K00600; EC 2.1.2.1]
SHMT2 (121921733): glycine hydroxymethyltransferase [K00600; EC 2.1.2.1]
FPGS (121936520): folylpolyglutamate synthase [K01930; EC 6.3.2.17]
MTHFS (121935157): 5-formyltetrahydrofolate cyclo-ligase [K01934; EC 6.3.3.2]
121930810: solute carrier organic anion transporter family, member 1B [K05043]
ABCC1 (121914219): ATP-binding cassette, subfamily C (CFTR/MRP), member 1 [K05665; EC 7.6.2.3]
ABCC2 (121925550): ATP-binding cassette, subfamily C (CFTR/MRP), member 2 [K05666]
ABCC3 (121924057): ATP-binding cassette, subfamily C (CFTR/MRP), member 3 [K05667]
ABCC5 (121926739): ATP-binding cassette, subfamily C (CFTR/MRP), member 5 [K05668]
ABCC4 (121927062): ATP-binding cassette, subfamily C (CFTR/MRP), member 4 [K05673]
121926696: broad substrate specificity ATP-binding cassette transporter ABCG2-like [K05681]
RTBDN (121922877): retbindin isoform X1 [K13649]
121928327: LOW QUALITY PROTEIN: riboflavin-binding protein-like [K13649]
SLCO2B1 (121925108): solute carrier organic anion transporter family, member 2B [K14352]
121927293: glutamate carboxypeptidase II (folate hydrolase 1) [K14592; EC 3.4.17.21]
SLC19A1 (121917877): solute carrier family 19 (folate transporter), member 1 [K14609]
SLC46A1 (121916892): MFS transporter, PCFT/HCP family, solute carrier family 46 (folate transporter), member 1 [K14613]
121918213: MFS transporter, PCFT/HCP family, solute carrier family 46 (folate transporter), member 1 [K14613]
MTHFR (121936126): methylenetetrahydrofolate reductase (NADPH) [K25004; EC 1.5.1.53]
